Organism: Thrips palmi. Proteins placed by automatic annotation (unreviewed entries).

Other members. Genes: LOC117650039 (A0A6P8ZVM7)

Pathway: menaquinone biosynthesis (quinol/quinone metabolism) in Thrips palmi.
